One subsystem of AGORA2 Pseudomonas putida NB2011, a genome-scale metabolic model of Pseudomonas putida NB2011, version 2.01: 12 reactions and 11 genes.
Reactions are grouped by the subsystem they have in other AGORA2 strains.

1. 3-methyl-2-oxobutanoate hydroxymethyltransferase, EC 2.1.2.11
   3-methyl-2-oxobutanoate + Water + 5,10-Methylenetetrahydrofolate → 2-Dehydropantoate + 5,6,7,8-Tetrahydrofolate  (cytoplasm)
   Genes: 1330531.3.782.peg

2. 2-dehydropantoate 2-reductase, EC 1.1.1.169
   2-Dehydropantoate + proton + Nicotinamide adenine dinucleotide phosphate - reduced → Nicotinamide adenine dinucleotide phosphate + (R)-Pantoate  (cytoplasm)
   Genes: 1330531.3.3536.peg or 1330531.3.4697.peg

3. pantothenate synthase, EC 6.3.2.1
   beta-alanine + ATP + (R)-Pantoate → AMP + proton + (R)-Pantothenate + Diphosphate  (cytoplasm)
   Genes: 1330531.3.781.peg

4. Pantothenate Kinase, EC 2.7.1.33
   ATP + (R)-Pantothenate → D-4-Phosphopantothenate + ADP + proton  (cytoplasm)
   Genes: 1330531.3.436_9.peg

5. Phosphopantothenate-Cysteine Ligase, EC 6.3.2.-, 6.3.2.5
   D-4-Phosphopantothenate + ATP + L-cysteine → N-((R)-4-Phosphopantothenoyl)-L-cysteine + AMP + proton + Diphosphate  (cytoplasm)
   Genes: L321_RS15820

6. Phosphopantothenoylcysteine Decarboxylase, EC 4.1.1.36
   N-((R)-4-Phosphopantothenoyl)-L-cysteine + proton → Carbon dioxide + Pantetheine 4-phosphate  (cytoplasm)
   Genes: 1330531.3.3141.peg

7. Phosphopantetheine Adenylyltransferase (Ec 2.7.7.3)
   ATP + proton + Pantetheine 4-phosphate → Dephospho-CoA + Diphosphate  (cytoplasm)
   Genes: 1330531.3.2376_15.peg

8. Dephospho Coenzyme A Kinase, EC 2.7.1.24
   ATP + Dephospho-CoA → ADP + Coenzyme A + proton  (cytoplasm)
   Genes: 1330531.3.1927_12.peg

9. ATP:Pantothenate 4-Phosphotransferase, EC 2.7.1.33
   ATP + pantetheine ⇌ ADP + proton + Pantetheine 4-phosphate  (cytoplasm)
   Genes: 1330531.3.436_9.peg

10. (R)-4-Phosphopantothenate:L-Cysteine Ligase Ec:6.3.2.5
   D-4-Phosphopantothenate + CTP + L-cysteine → N-((R)-4-Phosphopantothenoyl)-L-cysteine + CMP + proton + Diphosphate  (cytoplasm)
   Genes: 1330531.3.3141.peg

11. acyl-carrier protein synthase, EC 2.7.8.7
   apoprotein + Coenzyme A → acyl carrier protein + proton + adenosine 3,5-bismonophosphate(4-)  (cytoplasm)
   Genes: L321_RS03080

12. [acyl-carrier-protein] phosphodiesterase, EC 3.1.4.14
   acyl carrier protein + Water → apoprotein + proton + Pantetheine 4-phosphate  (cytoplasm)
   Genes: L321_RS23725

Genes: L321_RS03080, L321_RS23725, 1330531.3.1927_12.peg, 1330531.3.3536.peg, 1330531.3.4697.peg, 1330531.3.782.peg, 1330531.3.781.peg, 1330531.3.436_9.peg, 1330531.3.3141.peg, L321_RS15820, 1330531.3.2376_15.peg

Subsystem: CoA synthesis